# Chromatin organisation > post-translational histone modification > histone lysine methylation > JmjC group histone demethylase activities > histone demethylase (PKDM7)

Organism: Solanum lycopersicum
Source: MapMan bin assignment (PLAZA 5.0)

Genes assigned to this bin (3):
- LOC101246913 (putative lysine-specific demethylase JMJ16)
- JMJ6 (lysine-specific demethylase JMJ6)
- Solyc02g069740.4

Identifier: 12.3.3.8.4
Parent bin: Chromatin organisation > post-translational histone modification > histone lysine methylation > JmjC group histone demethylase activities
